# Protein biosynthesis > ribosome biogenesis > rRNA biosynthesis > rRNA transcription

Organism: Punica granatum
Source: MapMan bin assignment (PLAZA 5.0)

Protein biosynthesis > ribosome biogenesis > rRNA biosynthesis > rRNA transcription > rDNA chromatin transcription factor (NCL) (1):
PGR142G2595

Protein biosynthesis > ribosome biogenesis > rRNA biosynthesis > rRNA transcription > rDNA transcriptional regulator (NOF1) (2):
- PGR109G0001
- PGR044G2225

Protein biosynthesis > ribosome biogenesis > rRNA biosynthesis > rRNA transcription > rDNA transcriptional regulator (MAS2) (1):
PGR119G0967

Identifier: 17.1.1.1
Parent bin: Protein biosynthesis > ribosome biogenesis > rRNA biosynthesis
Child terms with annotated genes: Protein biosynthesis > ribosome biogenesis > rRNA biosynthesis > rRNA transcription > rDNA chromatin transcription factor (NCL) (1); Protein biosynthesis > ribosome biogenesis > rRNA biosynthesis > rRNA transcription > rDNA transcriptional regulator (NOF1) (2); Protein biosynthesis > ribosome biogenesis > rRNA biosynthesis > rRNA transcription > rDNA transcriptional regulator (MAS2) (1)
